A KEGG organism pathway
Organism: Encephalitozoon romaleae (Eukaryotes > Fungi > Fungi incertae sedis > Microsporidia)
Genes are placed on KEGG's reference pathway by orthology. The organism may not use every step.

Reactions
  Glycine => L-Serine. 5,10-Methylenetetrahydrofolate + Glycine + H2O <=> Tetrahydrofolate + L-Serine (R00945, EC 2.1.2.1). Catalysed by glycine hydroxymethyltransferase: EROM_011260.
  Acetate => Acetyl-CoA. ATP + Acetate + CoA <=> AMP + Diphosphate + Acetyl-CoA (R00235, EC 6.2.1.1). Catalysed by acetyl-CoA synthetase: EROM_050280.

This pathway is Glyoxylate and dicarboxylate metabolism - Encephalitozoon romaleae.
KEGG pathway ero00630
Class: Metabolism > Carbohydrate metabolism
